Organism: Lysobacter silvisoli. Proteins placed by automatic annotation (unreviewed entries).

Sub-pathway: L-ornithine and urea from L-arginine
Step 1 of 1: arginase (EC 3.5.3.1). Genes: rocF (DX914_13170, A0A371JZV6)
  L-arginine + H2O = urea + L-ornithine [RHEA:20569]

Pathway: urea cycle (nitrogen metabolism) in Lysobacter silvisoli.
